Organism: Homo sapiens

Components:
1. SLC34A2 (Sodium-dependent phosphate transport protein 2B, UniProt O95436)
2. CYBRD1 (Plasma membrane ascorbate-dependent reductase CYBRD1, UniProt Q53TN4)
3. GPRC5A (Retinoic acid-induced protein 3, UniProt Q8NFJ5)
4. ATP6V0A1 (V-type proton ATPase 116 kDa subunit a 1, UniProt Q93050)
5. STOML2 (Stomatin-like protein 2, mitochondrial, UniProt Q9UJZ1)
6. ABCG2 (Broad substrate specificity ATP-binding cassette transporter ABCG2, UniProt Q9UNQ0)

hu.MAP: huMAP3_01609.1
Evidence: machine learning method evidence used in automatic assertion (ECO:0008004)

Complex: Predicted complex ABCG2-ATP6V0A1-CYBRD1-GPRC5A and others
Complex Portal accession: CPX-25253